A KEGG organism pathway
Organism: Sphaerospermopsis kisseleviana (Prokaryotes > Bacteria > Cyanobacteriota > Sphaerospermopsis)
Projected from a reference pathway through KEGG orthologs, so not all of it need apply to this organism.
Only part of this genome's gene assignments is listed here.

Genes
NIES73_30130: phospho-N-acetylmuramoyl-pentapeptide transferase [K01000; EC 2.7.8.13]
NIES73_33960: alanine racemase [K01775; EC 5.1.1.1]
NIES73_09960: D-alanine--D-alanine ligase domain-containing protein [K01921; EC 6.3.2.4]
NIES73_35550: D-alanine--D-alanine ligase [K01921; EC 6.3.2.4]
NIES73_35440: UDP-N-acetylmuramoylalanyl-D-glutamyl-2,6-diaminopimelate--D-alanyl-D-alanyl ligase [K01929; EC 6.3.2.10]
NIES73_17890: UDP-N-acetylglucosamine--N-acetylmuramyl-(pentapeptide) pyrophosphoryl-undecaprenol N-acetylglucosamine transferase [K02563; EC 2.4.1.227]
NIES73_00380: peptidase M15B and M15C, D,D-carboxypeptidase VanY\/endolysin [K07260; EC 3.4.17.14]
NIES73_04420: peptidase M15D vanX D-ala-D-ala dipeptidase [K08641; EC 3.4.13.22]

This pathway is Vancomycin resistance - Sphaerospermopsis kisseleviana.
KEGG pathway skv01502
Class: Human Diseases > Drug resistance: antimicrobial
